# ORUFI06G05350 targets (part 6 of 8)

Organism: Oryza rufipogon
Source: PlantRegMap
Method: promoter scan with the factor's binding motif, no further support

Genes with the motif in their promoter, continued:
ORUFI02G03270, ORUFI07G18350, ORUFI02G24070, ORUFI09G15260, ORUFI11G10190, ORUFI07G26210, ORUFI04G32010, ORUFI08G17750, ORUFI10G18230, ORUFI01G17960, ORUFI05G11590, ORUFI07G01290, ORUFI12G21430, ORUFI01G22290, ORUFI01G18990, ORUFI07G18520, ORUFI03G34570, ORUFI12G04270, ORUFI04G32000, ORUFI10G15170, ORUFI05G11520, ORUFI04G18420, ORUFI08G16970, ORUFI03G18020, ORUFI01G11670,
ORUFI03G01040, ORUFI02G30690, ORUFI01G11380, ORUFI05G06210, ORUFI03G20830, ORUFI08G24090, ORUFI06G01540, ORUFI08G12080, ORUFI01G31310, ORUFI08G09600, ORUFI04G19360, ORUFI05G20680, ORUFI03G15170, ORUFI01G30410, ORUFI01G40980, ORUFI06G21730, ORUFI03G19470, ORUFI01G39650, ORUFI06G19780, ORUFI05G24330, ORUFI08G03620, ORUFI02G13010, ORUFI03G41430, ORUFI03G22580, ORUFI02G18870,
ORUFI11G18760, ORUFI03G23450, EPlORUG00000000375, ORUFI07G21210, ORUFI11G16570, ORUFI03G17990, ORUFI08G15920, ORUFI01G21960, ORUFI07G26320, ORUFI02G35680, ORUFI07G24910, ORUFI03G32070, ORUFI11G08700, ORUFI12G02230, ORUFI04G14480, ORUFI07G04210, ORUFI07G09120, ORUFI04G11320, ORUFI01G38110, ORUFI03G22940, ORUFI04G25760, ORUFI07G05340, ORUFI07G27090, ORUFI11G08740, ORUFI02G27890,
ORUFI06G14920, ORUFI01G09850, ORUFI03G05130, ORUFI03G13040, ORUFI01G15840, ORUFI08G23160, ORUFI11G09620, ORUFI08G16310, ORUFI03G40940, ORUFI03G35620, ORUFI05G00250, ORUFI07G17020, ORUFI12G13820, ORUFI01G45490, ORUFI02G35890, ORUFI03G24190, ORUFI05G28240, ORUFI03G19230, ORUFI01G03360, ORUFI09G13770, ORUFI01G35760, ORUFI08G11060, ORUFI07G20240, ORUFI04G05410, ORUFI08G02260,
ORUFI12G10270, ORUFI01G08990, ORUFI03G33340, ORUFI06G10990, ORUFI12G01230, ORUFI02G16610, ORUFI02G18310, ORUFI03G35240, ORUFI10G07740, ORUFI07G04770, ORUFI05G26890, ORUFI03G18780, ORUFI03G15910, ORUFI01G29340, ORUFI11G18820, ORUFI11G17570, ORUFI03G10380, ORUFI05G29540, ORUFI08G26220, ORUFI06G02830, ORUFI03G07590, ORUFI04G01880, ORUFI08G11110, ORUFI08G20290, ORUFI06G18420,
ORUFI02G23040, ORUFI01G35540, ORUFI04G08220, ORUFI12G19930, ORUFI11G11200, ORUFI12G07470, ORUFI08G16520, ORUFI12G21690, ORUFI01G39310, ORUFI03G20170, ORUFI03G20550, ORUFI08G05640, ORUFI03G01330, ORUFI04G02610, ORUFI03G31080, ORUFI01G46090, ORUFI08G11210, ORUFI06G19650, ORUFI03G00660, ORUFI03G18850, ORUFI01G46170, ORUFI08G17570, ORUFI06G21670, ORUFI01G34570, ORUFI07G16310,
ORUFI01G24120, ORUFI01G24160, ORUFI02G40040, ORUFI03G02580, ORUFI08G03630, ORUFI11G06850, ORUFI01G13750, ORUFI11G19930, ORUFI10G02970, ORUFI08G16830, ORUFI01G42010, ORUFI08G12300, ORUFI02G08600, ORUFI04G28210, ORUFI03G41510, ORUFI12G11300, ORUFI01G15770, ORUFI04G31210, ORUFI11G05610, ORUFI05G28350, ORUFI10G15080, ORUFI08G24490, ORUFI03G41240, ORUFI04G01760, ORUFI09G11540,
ORUFI03G04030, ORUFI04G06970, ORUFI12G02100, ORUFI10G19270, ORUFI06G25050, ORUFI04G31150, ORUFI01G22440, ORUFI12G07980, ORUFI03G25430, ORUFI04G29380, ORUFI02G25770, ORUFI04G03460, ORUFI02G24430, ORUFI05G00510, ORUFI11G24050, ORUFI04G07890, ORUFI07G14530, ORUFI07G07030, ORUFI06G29380, ORUFI03G27030, ORUFI03G17510, ORUFI04G32120, ORUFI04G16070, ORUFI04G26940, ORUFI06G05720,
ORUFI01G21460, ORUFI01G00210, ORUFI03G26270, ORUFI07G01570, ORUFI03G36880, ORUFI07G05920, ORUFI01G36200, ORUFI08G03780, ORUFI12G14490, ORUFI10G10900, ORUFI08G08530, ORUFI04G20740, ORUFI09G15600, ORUFI11G04990, ORUFI03G39940, ORUFI04G24130, ORUFI03G13530, ORUFI12G13880, ORUFI03G35140, ORUFI04G24140, ORUFI05G00020, ORUFI02G36120, ORUFI02G11120, ORUFI03G31000, ORUFI01G28370,
ORUFI03G38500, ORUFI02G10070, ORUFI07G06790, ORUFI12G19460, ORUFI06G30080, ORUFI05G25990, ORUFI12G18280, ORUFI10G04030, ORUFI01G28630, ORUFI05G27000, ORUFI04G20180, ORUFI09G15000, ORUFI09G08520, ORUFI12G09470, ORUFI07G08080, ORUFI04G13270, ORUFI10G21020, ORUFI02G26770, ORUFI05G28480, ORUFI04G20190, ORUFI07G04850, ORUFI02G32370, ORUFI08G20770, ORUFI05G05870, ORUFI01G35650,
ORUFI07G03960, ORUFI05G16770, ORUFI10G11280, ORUFI03G39350, ORUFI03G06660, ORUFI02G06710, ORUFI01G14740, ORUFI04G21990, ORUFI03G07470, ORUFI09G21520, ORUFI04G01700, ORUFI08G16670, ORUFI09G15650, ORUFI03G19690, ORUFI05G24480, ORUFI11G03130, ORUFI03G15700, ORUFI02G25090, ORUFI05G14780, ORUFI09G03670, ORUFI06G28730, ORUFI05G27310, ORUFI01G06180, ORUFI06G07650, ORUFI01G12210,
ORUFI02G38560, ORUFI01G13960, ORUFI04G32440, ORUFI03G26750, ORUFI03G39530, ORUFI08G14660, ORUFI07G13010, ORUFI03G42850, EPlORUG00000002810, ORUFI01G17890, ORUFI07G10830, ORUFI05G17810, ORUFI03G16490, ORUFI05G20000, ORUFI11G21680, ORUFI02G00800, ORUFI04G31510, ORUFI09G01660, ORUFI03G29910, ORUFI01G14860, ORUFI09G11040, ORUFI04G32090, ORUFI03G27740, ORUFI01G36410, ORUFI06G11670,
ORUFI01G03840, ORUFI07G16750, ORUFI07G18370, ORUFI12G18550, ORUFI08G08260, ORUFI03G02910, ORUFI10G13680, ORUFI02G02110, ORUFI08G24030, ORUFI08G19900, ORUFI02G12420, ORUFI10G00340, ORUFI02G30750, ORUFI05G20500, ORUFI02G03630, ORUFI03G19850, ORUFI07G09730, ORUFI10G14060, EPlORUG00000000403, ORUFI06G18760, ORUFI03G30940, ORUFI07G25420, ORUFI04G06690, ORUFI06G20610, ORUFI10G19300,
ORUFI03G43060, ORUFI11G15900, ORUFI05G01500, ORUFI05G13940, ORUFI03G26160, ORUFI10G03180, ORUFI02G13310, ORUFI06G21020, ORUFI06G16510, ORUFI01G47980, ORUFI03G04940, ORUFI03G39440, ORUFI07G08740, ORUFI01G39160, ORUFI03G33930, ORUFI03G08190, ORUFI09G16340, ORUFI02G02980, ORUFI07G14220, ORUFI05G03670, ORUFI01G00670, ORUFI05G22410, ORUFI09G10110, ORUFI03G23770, ORUFI01G46840,
ORUFI01G39770, ORUFI05G16880, ORUFI03G22250, ORUFI03G37610, ORUFI06G02680, ORUFI06G25250, ORUFI07G00360, ORUFI04G07200, ORUFI09G13510, ORUFI05G17290, ORUFI01G08440, ORUFI05G12450, ORUFI05G04440, ORUFI01G08390, ORUFI01G31010, ORUFI09G16820, ORUFI07G21490, ORUFI02G00010, ORUFI01G28670, ORUFI01G00750, ORUFI02G31830, ORUFI03G27670, ORUFI10G15550, ORUFI08G15140, ORUFI09G12230,
ORUFI09G01430, ORUFI01G19570, ORUFI08G04390, ORUFI02G07110, ORUFI05G07150, ORUFI11G22570, ORUFI03G42930, ORUFI04G19060, ORUFI04G05620, ORUFI01G09260, ORUFI03G14850, ORUFI03G12680, ORUFI07G02940, ORUFI05G05710, ORUFI09G13600, ORUFI09G00910, ORUFI08G13660, ORUFI01G02680, ORUFI03G25740, ORUFI11G07540, ORUFI05G03950, ORUFI04G06960, ORUFI04G24120, ORUFI04G16810, ORUFI11G13300,
ORUFI11G03230, ORUFI07G07140, ORUFI08G04520, ORUFI11G13070, ORUFI01G01820, ORUFI02G17400, ORUFI06G05320, ORUFI05G26690, ORUFI05G23080, ORUFI02G20590, ORUFI04G24420, ORUFI05G06440, ORUFI01G00090, ORUFI10G05350, ORUFI06G01650, ORUFI07G23700, ORUFI06G07340, ORUFI07G11170, ORUFI04G26160, ORUFI02G28450, ORUFI07G19190, ORUFI11G19380, ORUFI01G15570, ORUFI04G24890, ORUFI07G22930,
ORUFI12G03290, ORUFI07G04700, ORUFI08G13490, ORUFI11G06480, ORUFI10G10050, ORUFI12G14400, ORUFI05G02030, ORUFI11G14380, ORUFI09G14590, ORUFI11G01570, ORUFI04G07690, ORUFI08G23940, ORUFI03G12400, ORUFI05G26540, ORUFI06G06940, ORUFI04G01150, ORUFI09G03910, ORUFI09G16870, ORUFI02G03140, ORUFI02G02330, ORUFI06G04590, ORUFI08G09670, ORUFI11G03390, ORUFI03G33490, ORUFI05G17850,
ORUFI01G10680, ORUFI03G22400, ORUFI01G12170, ORUFI08G04270, ORUFI04G27810, ORUFI07G05410, ORUFI11G05930, ORUFI01G33620, ORUFI07G15950, ORUFI05G00450, ORUFI11G24460, ORUFI11G20230, ORUFI10G16230, ORUFI07G21900, ORUFI08G09770, ORUFI02G02450, ORUFI12G21610, ORUFI09G00130, ORUFI11G16690, ORUFI01G06070, ORUFI12G18140, ORUFI12G12860, ORUFI11G20660, ORUFI05G26790, ORUFI12G17750,
ORUFI10G04430, ORUFI06G15300, ORUFI03G37210, ORUFI05G16590, ORUFI10G16080, ORUFI06G26900, ORUFI08G00940, ORUFI08G10030, EPlORUG00000000551, ORUFI09G07660, ORUFI03G33040, ORUFI05G05980, ORUFI03G18040, ORUFI07G22370, ORUFI02G24640, ORUFI02G04050, ORUFI02G38580, ORUFI02G00830, ORUFI11G22840, ORUFI07G17720, ORUFI08G20870, ORUFI11G20880, ORUFI03G12440, ORUFI11G18370, ORUFI05G00070,
ORUFI02G36700, ORUFI05G02610, ORUFI08G04820, ORUFI11G12200, ORUFI03G04660, ORUFI05G01140, ORUFI12G14550, ORUFI03G17590, ORUFI12G16190, ORUFI06G13780, ORUFI11G22450, ORUFI11G00570, ORUFI08G08160, ORUFI03G02050, ORUFI03G29880, ORUFI03G29360, ORUFI06G28260, ORUFI06G29220, ORUFI04G15910, ORUFI01G34080, ORUFI01G39950, ORUFI04G22970, ORUFI04G27590, ORUFI03G38710, ORUFI11G08020,
ORUFI01G04810, EPlORUG00000002664, ORUFI12G05010, ORUFI03G23090, ORUFI07G21240, ORUFI01G21660, ORUFI01G41260, ORUFI01G42230, ORUFI12G21120, ORUFI05G29080, ORUFI08G09990, ORUFI01G22360, ORUFI06G09690, ORUFI08G17740, ORUFI07G02320, ORUFI08G17710, ORUFI03G27710, ORUFI05G21510, ORUFI03G06480, ORUFI08G00490, ORUFI12G01680, ORUFI07G22980, ORUFI03G04640, ORUFI09G05020, ORUFI08G23730,
ORUFI03G29170, ORUFI05G21050, ORUFI04G12790, ORUFI05G02940, ORUFI01G05650, ORUFI07G19000, ORUFI12G00320, ORUFI01G01330, ORUFI12G03810, ORUFI09G13700, ORUFI01G32560, ORUFI01G43870, ORUFI03G31160, ORUFI12G04490, ORUFI08G02650, ORUFI12G02990, ORUFI11G19500, ORUFI04G02880, ORUFI01G46270, ORUFI05G17950, ORUFI02G03510, ORUFI02G18700, ORUFI01G31880, ORUFI01G31800, ORUFI03G15810,
ORUFI02G26360, ORUFI07G06800, ORUFI06G08380, ORUFI08G08690, ORUFI06G04120, ORUFI01G12660, ORUFI03G28230, ORUFI05G22630, ORUFI04G29220, ORUFI03G40760, ORUFI04G03350, ORUFI03G30910, ORUFI03G16120, ORUFI01G18100, ORUFI07G02050, EPlORUG00000000226, ORUFI11G04210, ORUFI01G08340, ORUFI08G21040, ORUFI01G30270, ORUFI01G32880, ORUFI05G29720, ORUFI02G03840, ORUFI05G05250, ORUFI10G17940,
ORUFI12G05360, ORUFI08G19710, ORUFI04G08140, ORUFI11G00620, ORUFI12G09830, EPlORUG00000002879, ORUFI11G12190, ORUFI12G04830, EPlORUG00000000039, ORUFI11G09630, ORUFI09G02720, ORUFI03G33880, ORUFI03G20100, ORUFI04G19550, ORUFI01G10040, ORUFI01G06580, ORUFI06G13560, ORUFI10G03670, ORUFI11G03010, ORUFI07G04230, ORUFI03G01470, ORUFI06G03540, ORUFI03G02260, ORUFI04G05400, ORUFI01G22600,
ORUFI03G37580, ORUFI04G04820, ORUFI08G04090, ORUFI06G16830, ORUFI03G43400, ORUFI01G42160, ORUFI01G32660, ORUFI05G02800, ORUFI01G15790, ORUFI10G07260, ORUFI12G04140, ORUFI03G42150, ORUFI06G28220, ORUFI01G45150, ORUFI07G09010, ORUFI05G23070, ORUFI06G03770, ORUFI07G03230, ORUFI03G14490, ORUFI08G05580, ORUFI02G39110, ORUFI01G12220, ORUFI03G28710, ORUFI04G24030, ORUFI03G14870,
ORUFI01G27190, ORUFI06G22790, ORUFI05G25680, ORUFI03G34160, ORUFI07G07890, ORUFI10G13190, ORUFI03G18600, ORUFI07G03150, ORUFI01G17670, ORUFI06G27000, ORUFI08G11020, ORUFI11G05940, ORUFI01G08570, ORUFI08G18350, ORUFI07G03220, ORUFI05G28960, ORUFI01G46780, ORUFI05G13660, ORUFI04G08940, ORUFI04G18890, ORUFI05G05140, ORUFI06G02590, ORUFI10G17180, ORUFI08G20100, ORUFI02G04700,
ORUFI03G05810, EPlORUG00000002602, ORUFI02G18640, ORUFI08G17690, ORUFI12G10750, ORUFI06G04830, ORUFI01G17900, ORUFI09G17430, EPlORUG00000000303, ORUFI01G03750, ORUFI02G39790, ORUFI04G05490, ORUFI06G28790, ORUFI02G16250, ORUFI03G37850, ORUFI06G13020, ORUFI02G20080, ORUFI09G06360, ORUFI04G25670, ORUFI10G01680, ORUFI05G17110, EPlORUG00000002690, ORUFI04G16420, ORUFI01G47570, ORUFI05G08130,
ORUFI01G02070, ORUFI11G06260, ORUFI05G00350, ORUFI03G20060, ORUFI06G19680, ORUFI04G28070, ORUFI07G13660, ORUFI05G28720, ORUFI08G01570, ORUFI09G19620, ORUFI09G10090, ORUFI03G00110, ORUFI04G25610, ORUFI05G26160, ORUFI01G35270, ORUFI09G18320, ORUFI02G16000, ORUFI06G22210, ORUFI02G02500, ORUFI05G23710, ORUFI01G15550, ORUFI08G25660, ORUFI02G37650, ORUFI03G10510, ORUFI07G07810,
ORUFI11G17240, ORUFI01G26070, ORUFI08G25870, ORUFI02G04570, ORUFI01G01360, ORUFI04G06680, ORUFI07G23960, ORUFI01G23840, ORUFI04G14260, ORUFI06G17550, ORUFI07G24400, ORUFI06G10080, ORUFI04G31540, ORUFI02G29000, ORUFI02G15150, ORUFI07G16060, ORUFI06G05590, ORUFI01G25520, ORUFI12G15670, ORUFI04G24900, ORUFI08G03130, ORUFI10G01300, ORUFI12G16140, ORUFI06G29200, ORUFI02G12850,
ORUFI01G08160, ORUFI04G28290, ORUFI09G12310, EPlORUG00000000941, ORUFI03G12070, ORUFI07G21290, ORUFI08G26360, ORUFI08G01990, ORUFI01G26630, ORUFI10G20590, ORUFI09G11930, ORUFI10G13380, ORUFI01G02760, ORUFI08G13890, ORUFI01G10400, ORUFI07G23870, ORUFI07G13230, ORUFI03G36090, ORUFI09G02830, ORUFI04G01590, ORUFI06G04060, ORUFI01G15170, ORUFI04G19030, ORUFI02G22560, ORUFI11G05430,
ORUFI02G17290, ORUFI03G07420, ORUFI05G19250, ORUFI05G08540, ORUFI01G42480, ORUFI12G00420, ORUFI09G15840, ORUFI07G19090, ORUFI12G21540, ORUFI01G23960, ORUFI11G08940, ORUFI09G08500, ORUFI10G15970, ORUFI09G18520, ORUFI01G04860, ORUFI05G27810, ORUFI03G37280, ORUFI03G02080, ORUFI05G12640, ORUFI09G13160, ORUFI01G12450, ORUFI08G25410, ORUFI07G03160, ORUFI03G24250, ORUFI03G04800,
ORUFI08G16540, ORUFI05G23560, ORUFI04G20460, ORUFI02G34020, ORUFI06G20310, ORUFI02G26940, ORUFI10G15880, ORUFI01G14140, ORUFI03G25130, ORUFI05G16940, ORUFI03G17440, ORUFI05G23270, ORUFI09G06050, ORUFI01G07500, ORUFI01G19160, ORUFI01G41870, ORUFI09G03010, ORUFI11G21120, ORUFI07G08940, ORUFI04G05290, ORUFI06G01730, ORUFI12G02790, ORUFI02G23650, ORUFI02G37770, ORUFI03G00970,
ORUFI03G11840, ORUFI07G10090, ORUFI03G41940, ORUFI03G18750, ORUFI03G34170, ORUFI05G22840, ORUFI02G26970, ORUFI04G17350, ORUFI07G23920, ORUFI03G24430, ORUFI03G10230, ORUFI04G10580, ORUFI08G02120, ORUFI02G06330, ORUFI10G15410, ORUFI11G23910, ORUFI01G23200, ORUFI07G13350, ORUFI01G20070, ORUFI06G04530, ORUFI01G04250, ORUFI08G07580, ORUFI06G14190, ORUFI01G13640, ORUFI10G10870,
ORUFI03G28310, ORUFI02G25050, ORUFI06G28010, ORUFI04G24560, ORUFI06G07550, ORUFI08G20360, ORUFI11G01080, ORUFI05G08930, ORUFI05G24540, ORUFI09G18850, ORUFI08G11150, ORUFI03G24100, ORUFI07G27970, ORUFI06G03600, ORUFI03G01620, ORUFI01G40160, ORUFI12G08020, ORUFI07G19300, ORUFI04G24210, ORUFI05G27140, ORUFI05G10460, ORUFI08G24940, ORUFI01G41290, ORUFI01G06090, ORUFI08G23150,
ORUFI11G19900, ORUFI05G28440, ORUFI10G11390, ORUFI11G18150, ORUFI03G11230, ORUFI12G07540, ORUFI08G21320, ORUFI06G28100, ORUFI08G14270, ORUFI03G04970, ORUFI04G03970, ORUFI11G04190, ORUFI03G38420, ORUFI07G20370, ORUFI04G22860, ORUFI07G12220, ORUFI10G11500, ORUFI12G02940, ORUFI01G49140, ORUFI08G05160, ORUFI01G38300, ORUFI01G08090, ORUFI06G24020, ORUFI02G05740, ORUFI10G18710,
ORUFI02G37480, ORUFI09G21940, ORUFI03G07650, ORUFI03G38340, ORUFI09G10660, ORUFI01G14960, ORUFI10G04950, ORUFI06G10460, ORUFI03G20110, ORUFI08G19000, ORUFI06G27520, ORUFI07G06740, ORUFI09G06330, ORUFI03G32740, ORUFI03G18770, ORUFI06G15720, ORUFI04G07400, ORUFI12G21530, ORUFI03G30710, ORUFI08G08200, ORUFI04G04230, ORUFI08G01380, ORUFI02G03470, ORUFI02G19820, ORUFI09G01900,
ORUFI01G34160, ORUFI08G16680, ORUFI08G07980, ORUFI07G03920, ORUFI06G25640, ORUFI11G18310, ORUFI12G14460, ORUFI07G26140, ORUFI03G38630, ORUFI02G34360, ORUFI02G30460, ORUFI08G02590, ORUFI01G32630, ORUFI03G10220, ORUFI07G01010, ORUFI03G27460, ORUFI07G13490, ORUFI02G27160, ORUFI11G07600, ORUFI09G05440, ORUFI08G07880, ORUFI07G05880, ORUFI02G23220, ORUFI01G27900, ORUFI05G24120,
ORUFI04G20450, ORUFI03G07660, ORUFI07G25260, ORUFI03G41470, ORUFI03G33660, ORUFI11G06180, ORUFI01G13930, ORUFI12G15270, ORUFI01G34450, ORUFI12G03150, ORUFI03G11260, ORUFI03G11580, ORUFI01G48930, ORUFI08G13700, ORUFI09G06700, ORUFI03G22450, ORUFI05G13140, ORUFI07G11540, ORUFI03G15930, ORUFI03G40010, ORUFI12G18390, ORUFI05G03850, ORUFI12G07430, ORUFI02G04200, ORUFI03G20290,
ORUFI01G48150, ORUFI01G22510, ORUFI04G23460, ORUFI09G14970, ORUFI08G05530, ORUFI07G10920, ORUFI11G19940, ORUFI11G07060, ORUFI03G14520, ORUFI02G11990, ORUFI04G14110, ORUFI12G09450, EPlORUG00000000006, ORUFI09G12020, ORUFI09G20370, ORUFI11G16310, ORUFI11G07410, ORUFI10G02130, ORUFI03G30400, ORUFI04G28360, ORUFI11G09900, ORUFI03G31140, ORUFI07G28390, ORUFI10G01810, ORUFI01G24020,
ORUFI03G03390, ORUFI08G03360, ORUFI06G03820, ORUFI01G20900, ORUFI04G14550, ORUFI01G32420, ORUFI06G29190, ORUFI03G31320, ORUFI06G15640, ORUFI03G23930, ORUFI02G24390, ORUFI08G19630, ORUFI03G09020, EPlORUG00000000565, ORUFI11G16580, ORUFI02G07980, ORUFI07G16010, ORUFI05G20570, ORUFI10G14370, ORUFI10G08730, ORUFI12G05950, ORUFI05G20650, ORUFI03G35380, ORUFI02G39430, ORUFI11G16720,
ORUFI01G05070, ORUFI06G12390, ORUFI11G16590, ORUFI08G08770, ORUFI05G00930, ORUFI05G26490, ORUFI02G19780, ORUFI10G12030, ORUFI09G06230, ORUFI03G16100, ORUFI04G04390, ORUFI11G16650, ORUFI01G39290, ORUFI01G43950, ORUFI01G36630, ORUFI10G06690, ORUFI02G19740, ORUFI05G01930, ORUFI01G27870, ORUFI02G35310, ORUFI08G10610, EPlORUG00000002558, ORUFI04G28420, ORUFI03G24550, ORUFI06G01330,
ORUFI08G07560, ORUFI03G28910, ORUFI01G03550, ORUFI03G26950, ORUFI06G21330, ORUFI01G48710, ORUFI10G10100, ORUFI09G09260, ORUFI01G42520, ORUFI09G19580, ORUFI04G28540, ORUFI05G21710, ORUFI03G42380, ORUFI06G15800, ORUFI03G13020, ORUFI08G23250, ORUFI06G06320, ORUFI10G03350, ORUFI01G06690, ORUFI11G05860, ORUFI01G46100, ORUFI03G17530, ORUFI02G27320, ORUFI04G11350, ORUFI12G03190,
ORUFI01G15200, ORUFI07G01670, ORUFI11G11490, ORUFI02G19140, ORUFI06G10900, ORUFI06G18950, ORUFI01G49330, ORUFI06G05870, ORUFI04G10330, ORUFI01G19300, ORUFI09G20560, ORUFI02G31190, ORUFI12G00050, ORUFI08G08430, ORUFI01G27690, ORUFI11G23080, ORUFI10G18470, ORUFI01G21880, ORUFI01G46220, ORUFI11G22900, ORUFI05G17310, ORUFI11G00250, ORUFI05G13340, ORUFI03G09100, ORUFI05G28820,
ORUFI07G19750, ORUFI05G21060, ORUFI04G23470, ORUFI01G12530, ORUFI05G14020, ORUFI04G31060, ORUFI08G11360, ORUFI04G20970, ORUFI11G12110, ORUFI11G17430, ORUFI01G43250, ORUFI11G14090, ORUFI05G25550, ORUFI11G04200, ORUFI07G04800, ORUFI08G13920, ORUFI06G27470, ORUFI10G09520, ORUFI05G03940, ORUFI08G08860, ORUFI12G13120, ORUFI07G23180, ORUFI06G11630, ORUFI03G05190, ORUFI08G13030,
ORUFI06G20090, ORUFI12G10010, ORUFI12G03310, ORUFI01G35550, ORUFI10G01240, ORUFI05G27700, ORUFI03G04830, ORUFI01G25580, ORUFI10G17170, ORUFI11G02210, ORUFI02G38180, ORUFI01G25820, ORUFI05G22180, ORUFI01G31430, ORUFI02G40050, ORUFI01G35440, ORUFI05G12540, ORUFI02G17380, ORUFI02G09290, ORUFI06G04780, ORUFI07G06580, ORUFI04G09310, ORUFI01G47040, ORUFI02G39620, ORUFI02G07230,
ORUFI06G25270, ORUFI02G06840, ORUFI04G18910, ORUFI05G09940, ORUFI07G16850, ORUFI02G34790, ORUFI09G13790, ORUFI04G29780, ORUFI07G12670, ORUFI03G14360, ORUFI07G12300, ORUFI01G17570, ORUFI01G36000, ORUFI09G15960, ORUFI08G01410, ORUFI12G04160, ORUFI07G15660, ORUFI08G10770, ORUFI01G28440, ORUFI10G09610, ORUFI08G08910, ORUFI07G06140, ORUFI11G06220, ORUFI01G10080, ORUFI03G06400,
ORUFI07G05200, ORUFI02G16440, ORUFI03G02470, ORUFI05G17250, ORUFI03G09600, ORUFI03G21620, ORUFI03G08380, ORUFI08G25680, EPlORUG00000002562, ORUFI09G08490, ORUFI08G04460, ORUFI12G12040, ORUFI06G23390, ORUFI06G09390, ORUFI05G11350, ORUFI09G03490, ORUFI01G34530, ORUFI11G21220, ORUFI03G11750, ORUFI09G06660, ORUFI10G13270, ORUFI04G19250, ORUFI03G42440, ORUFI05G26070, ORUFI08G25020,
ORUFI12G03880, ORUFI03G24270, ORUFI07G12630, ORUFI03G03660, ORUFI01G42960, ORUFI04G32170, ORUFI11G23580, ORUFI01G40870, ORUFI05G01980, ORUFI08G02080, ORUFI02G39930, ORUFI06G29100, ORUFI03G03530, ORUFI11G00270, ORUFI05G17420, ORUFI03G21250, ORUFI01G46540, ORUFI07G18420, ORUFI01G44770, ORUFI03G06850, ORUFI01G05230, ORUFI01G30130, ORUFI12G05340, ORUFI09G05180, ORUFI02G27680,
ORUFI04G16490, ORUFI02G28030, ORUFI07G07500, ORUFI03G24620, ORUFI04G10070, ORUFI05G12840, ORUFI02G09090, ORUFI08G04780, ORUFI08G25400, ORUFI06G09740, ORUFI02G22240, ORUFI12G14570, ORUFI07G15810, ORUFI06G21180, ORUFI07G28210, ORUFI08G08380, ORUFI01G21550, ORUFI05G20630, ORUFI10G18790, ORUFI02G09340, ORUFI09G01020, ORUFI03G00890, ORUFI07G15480, ORUFI07G26130, ORUFI08G25170,
ORUFI08G02230, ORUFI08G24320, ORUFI01G32340, ORUFI10G07550, ORUFI04G15090, ORUFI12G02930, ORUFI07G20400, ORUFI09G16270, ORUFI06G17930, ORUFI09G05500, ORUFI06G24150, ORUFI07G11160, ORUFI04G17090, ORUFI01G39980, ORUFI04G03320, ORUFI01G05760, ORUFI05G14250, ORUFI05G22080, ORUFI02G22700, ORUFI04G27440, ORUFI01G38350, ORUFI02G20130, ORUFI02G29460, ORUFI02G34540, ORUFI08G09740,
ORUFI05G00230, ORUFI02G35180, ORUFI07G27390, ORUFI07G02640, ORUFI01G27850, ORUFI03G28360, ORUFI03G39740, ORUFI02G12620, ORUFI11G21280, ORUFI07G25710, ORUFI10G02710, ORUFI07G13730, ORUFI11G18980, ORUFI11G10900, ORUFI08G09180, ORUFI06G07720, ORUFI02G37380, ORUFI02G10330, ORUFI03G24000, ORUFI06G21080, ORUFI09G11710, ORUFI07G13830, ORUFI10G08760, ORUFI03G22700, ORUFI08G22240,
ORUFI03G36680, ORUFI12G16560, ORUFI06G24420, ORUFI04G02550, ORUFI01G40270, ORUFI11G25440, ORUFI02G12900, ORUFI05G05020, ORUFI12G09490, ORUFI01G10430, ORUFI06G19050, ORUFI01G29840, ORUFI05G28360, ORUFI02G08830, ORUFI10G01410, ORUFI04G15790, ORUFI02G31640, ORUFI09G14200, ORUFI04G22030, ORUFI08G21170, ORUFI07G21180, ORUFI04G02290, ORUFI02G33600, ORUFI06G09960, ORUFI08G13290,
ORUFI12G05690, ORUFI08G12280, ORUFI04G05460, ORUFI09G09960, ORUFI10G02350, ORUFI07G16210, ORUFI04G17520, ORUFI05G22150, ORUFI05G14260, ORUFI04G11460, ORUFI01G21430, ORUFI02G38010, ORUFI01G10510, ORUFI03G42620, ORUFI08G18420, ORUFI11G14260, ORUFI03G37270, ORUFI04G12210, ORUFI02G10890, ORUFI07G20010, ORUFI03G31610, ORUFI11G03820, ORUFI02G36960, ORUFI07G25550, ORUFI03G00940,
ORUFI07G14050, ORUFI03G34390, ORUFI06G21970, ORUFI01G22500, ORUFI03G28970, ORUFI02G25310, ORUFI11G21490, ORUFI07G12210, ORUFI07G08650, ORUFI10G19220, EPlORUG00000003025, ORUFI05G01090, ORUFI05G26580, ORUFI08G05990, ORUFI12G12360, ORUFI08G19670, ORUFI12G03030, ORUFI01G24050, ORUFI08G18440, ORUFI11G04230, ORUFI01G48860, ORUFI03G28590, ORUFI01G43190, ORUFI10G05340, ORUFI03G06950,
ORUFI07G01440, ORUFI02G05080, ORUFI02G16880, ORUFI03G00760, ORUFI06G14490, ORUFI07G22520, ORUFI03G14810, ORUFI08G23690, ORUFI06G05130, ORUFI02G04900, ORUFI04G30770, ORUFI06G05780, ORUFI09G17990, ORUFI03G31990, ORUFI08G03860, ORUFI01G41790, EPlORUG00000003156, ORUFI08G21640, ORUFI08G20140, ORUFI10G08070, ORUFI06G09680, ORUFI09G09010, EPlORUG00000000313, ORUFI07G23650, ORUFI11G04610,
ORUFI02G31400, ORUFI10G19620, ORUFI04G09440, ORUFI02G16190, ORUFI07G05730, ORUFI03G35730, ORUFI01G13670, ORUFI06G15470, ORUFI04G26670, ORUFI06G16030, ORUFI01G22340, ORUFI10G13170, ORUFI03G35590, ORUFI07G06170, ORUFI04G13350, ORUFI01G46580, ORUFI06G12230, ORUFI06G27630, ORUFI09G20950, ORUFI06G23670, ORUFI10G11210, ORUFI12G16060, ORUFI08G16160, ORUFI02G02740, ORUFI01G08040,
ORUFI12G21620, ORUFI09G01320, ORUFI05G14600, ORUFI01G38700, ORUFI10G14720, ORUFI06G04760, ORUFI02G19990, ORUFI03G37970, ORUFI04G30060, ORUFI04G27620, ORUFI11G21320, ORUFI02G06280, ORUFI10G08690, ORUFI06G13850, ORUFI06G07640, ORUFI07G11180, ORUFI03G30950, ORUFI05G24510, ORUFI06G10130, ORUFI03G07820, ORUFI02G10080, ORUFI08G19690, ORUFI12G16240, ORUFI03G16750, ORUFI04G00550,
ORUFI11G04110, ORUFI02G12660, ORUFI02G05930, ORUFI10G20870, ORUFI11G02640, ORUFI03G31150, ORUFI09G04430, ORUFI08G21570, ORUFI07G22940, ORUFI01G21390, ORUFI07G01470, ORUFI02G31070, ORUFI11G22480, ORUFI12G19310, ORUFI02G34480, ORUFI08G00770, ORUFI02G27600, ORUFI04G07820, ORUFI04G28170, ORUFI05G29960, ORUFI01G20590, ORUFI04G26690, ORUFI06G24720, ORUFI08G10510, ORUFI06G23960,
ORUFI04G17010, ORUFI01G21360, ORUFI05G05100, ORUFI02G04160, ORUFI10G05000, ORUFI02G00110, ORUFI07G26060, ORUFI01G22840, ORUFI05G11880, ORUFI03G35520, ORUFI01G06770, ORUFI03G40930, ORUFI03G13190, ORUFI02G22840, ORUFI01G34180, ORUFI09G11690, ORUFI07G19980, ORUFI04G08720, ORUFI07G25220, ORUFI09G04210, ORUFI08G08240, ORUFI01G40050, ORUFI10G18420, ORUFI04G01310, ORUFI09G07410,
ORUFI09G05200, ORUFI12G13830, ORUFI11G24400, ORUFI01G15540, ORUFI04G06220, ORUFI03G17820, ORUFI06G08090, ORUFI07G21810, ORUFI11G18010, ORUFI01G46260, ORUFI09G00580, ORUFI01G14700, ORUFI05G10640, ORUFI06G17260, ORUFI09G01880, ORUFI03G37340, ORUFI05G16410, ORUFI10G00180, ORUFI05G22360, ORUFI09G21560, ORUFI07G16720, ORUFI09G08620, ORUFI06G20250, ORUFI01G39710, ORUFI02G15950,
ORUFI01G11260, ORUFI11G03310, ORUFI09G11210, ORUFI07G22720, ORUFI10G03570, ORUFI10G16640, ORUFI09G15340, ORUFI07G05150, ORUFI05G15130, ORUFI04G31910, ORUFI07G27430, ORUFI08G22070, ORUFI04G11020, ORUFI03G02270, ORUFI02G32390, ORUFI11G01130, ORUFI05G13740, ORUFI07G09440, ORUFI04G25640, ORUFI04G26450, ORUFI08G24460, ORUFI12G17780, ORUFI10G03140, ORUFI02G09700, ORUFI12G05550,
ORUFI03G28880, ORUFI02G20910, ORUFI06G05610, ORUFI12G08620, ORUFI01G23930, ORUFI10G13140, ORUFI09G03700, ORUFI07G02870, ORUFI06G15130, ORUFI03G00870, ORUFI12G17000, ORUFI01G49380, ORUFI10G14200, ORUFI08G26000, ORUFI04G07040, ORUFI10G02610, ORUFI02G02190, ORUFI10G15140, ORUFI02G04090, ORUFI02G32170, ORUFI01G13720, ORUFI08G17310, ORUFI12G22210, ORUFI01G47550, ORUFI06G07330,
ORUFI01G05570, ORUFI01G20650, ORUFI02G22920, ORUFI01G28790, ORUFI03G42000, ORUFI08G19580, ORUFI03G38550, ORUFI06G02790, ORUFI07G23620, ORUFI04G05970, ORUFI06G23050, ORUFI03G03820, ORUFI01G28930, ORUFI10G09460, ORUFI10G09920, ORUFI01G06550, ORUFI07G27890, ORUFI09G18300, ORUFI12G00860, ORUFI11G22820, ORUFI01G33920, ORUFI07G24100, ORUFI02G32200, ORUFI07G09320, ORUFI07G21830,
ORUFI07G04690, ORUFI04G15600, ORUFI02G38720, ORUFI06G08490, ORUFI03G26650, ORUFI01G36210, ORUFI06G25200, ORUFI02G11980, ORUFI05G04100, ORUFI05G29140, ORUFI09G08830, ORUFI04G07310, ORUFI11G17530, ORUFI01G10480, ORUFI05G07950, ORUFI03G32960, ORUFI11G05780, ORUFI11G18600, ORUFI04G14970, ORUFI11G09740, ORUFI09G11270, ORUFI05G10430, ORUFI04G10060, ORUFI01G02020, ORUFI02G31710,
ORUFI05G15240, ORUFI09G15870, ORUFI02G24020, ORUFI05G08500, ORUFI04G09230, ORUFI12G04340, ORUFI05G18200, ORUFI05G06850, ORUFI06G04020, ORUFI06G14310, ORUFI09G20780, ORUFI07G10960, ORUFI05G13220, ORUFI06G14120, ORUFI12G07990, ORUFI09G09060, ORUFI01G03080, ORUFI05G06560, ORUFI04G27030, ORUFI08G21960, ORUFI10G00670, ORUFI03G02130, ORUFI06G27210, ORUFI02G19110, ORUFI03G33940,
ORUFI08G11640, ORUFI10G16790, ORUFI02G07140, ORUFI08G16020, ORUFI05G00440, ORUFI07G14090, ORUFI12G08200, ORUFI06G25120, ORUFI11G18640, ORUFI06G21770, ORUFI07G12370, ORUFI09G12940, ORUFI06G00700, ORUFI07G22420, ORUFI02G21740, ORUFI06G14890, ORUFI08G19850, ORUFI05G01360, ORUFI02G19230, ORUFI11G07360, ORUFI05G09320, ORUFI11G19720, ORUFI01G48490, ORUFI04G28300, ORUFI10G20150,
ORUFI05G14900, ORUFI08G20750, ORUFI04G29820, ORUFI08G20000, ORUFI01G10470, ORUFI04G20230, ORUFI06G14780, ORUFI02G37440, ORUFI06G06520, ORUFI06G21010, ORUFI03G34260, ORUFI03G15550, ORUFI08G14930, ORUFI02G26170, ORUFI01G08320, EPlORUG00000000408, ORUFI01G01840, ORUFI05G28120, ORUFI11G06780, ORUFI10G20220, EPlORUG00000002312, ORUFI03G41410, ORUFI09G06470, ORUFI09G21730, ORUFI06G10930,
ORUFI04G24290, ORUFI04G02850, ORUFI11G17720, ORUFI05G26370, ORUFI03G24570, ORUFI08G24770, ORUFI03G37440, ORUFI04G30490, ORUFI03G07930, ORUFI08G08560, ORUFI09G14780, ORUFI04G02130, ORUFI06G14630, ORUFI01G21420, ORUFI02G23530, ORUFI02G25190, ORUFI03G39920, ORUFI08G17280, ORUFI01G24880, ORUFI09G02010, ORUFI04G24240, ORUFI03G17350, ORUFI01G28100, ORUFI06G03520, ORUFI05G15980,
ORUFI09G01500, ORUFI02G21900, ORUFI02G31970, ORUFI05G08720, ORUFI11G05710, ORUFI03G21240, ORUFI11G01230, ORUFI03G06100, ORUFI02G16050, ORUFI03G29870, ORUFI02G21420, ORUFI02G17700, ORUFI02G07640, ORUFI12G16400, ORUFI01G07350, ORUFI05G13570, ORUFI04G08290, ORUFI10G00460, ORUFI07G17320, ORUFI08G21850, ORUFI02G01830, ORUFI02G34950, ORUFI05G06290, ORUFI06G17880, ORUFI10G20960,
ORUFI12G15960, ORUFI06G12480, ORUFI04G22340, ORUFI01G40470, ORUFI03G09720, EPlORUG00000000552, ORUFI01G20260, ORUFI01G48480, ORUFI11G00090, ORUFI02G05660, EPlORUG00000001514, ORUFI04G28580, ORUFI03G06840, ORUFI06G04490, ORUFI11G08520, ORUFI04G04580, ORUFI08G14850, ORUFI09G12290, EPlORUG00000002951, ORUFI08G04230, ORUFI01G09170, ORUFI08G16220, ORUFI06G10140, ORUFI04G13070, ORUFI02G06450,
ORUFI11G00260, ORUFI08G22350, ORUFI01G08540, ORUFI01G12340, ORUFI01G34290, ORUFI05G22000, ORUFI07G13360, ORUFI06G24670, ORUFI05G01350, ORUFI10G15930, ORUFI10G00980, ORUFI04G24570, ORUFI03G07250, ORUFI08G06030, ORUFI08G15760, ORUFI07G10790, ORUFI01G14340, ORUFI07G14900, ORUFI12G16600, ORUFI07G18710, ORUFI09G17570, ORUFI02G21480, ORUFI05G04770, ORUFI10G18410, ORUFI07G00110,
ORUFI01G28410, ORUFI01G08720, ORUFI05G30000, ORUFI04G03720, ORUFI08G03940, ORUFI01G00300, ORUFI01G05260, ORUFI06G28390, ORUFI05G15640, ORUFI03G11180, ORUFI02G18290, ORUFI02G37460, ORUFI05G15950, ORUFI08G09920, ORUFI03G20680, ORUFI08G22620, ORUFI08G09250, ORUFI06G19470, ORUFI07G18000, ORUFI09G18330, ORUFI07G13460, ORUFI07G09740, ORUFI01G10410, ORUFI06G15570, ORUFI09G19270,
ORUFI07G15640, ORUFI01G00860, ORUFI04G16340, ORUFI01G15180, EPlORUG00000000609, ORUFI12G21360, ORUFI12G05540, ORUFI10G10250, ORUFI03G04550, ORUFI03G21230, ORUFI02G37150, ORUFI05G08830, ORUFI12G09300, ORUFI05G27130, ORUFI02G36360, ORUFI06G09660, ORUFI01G45720, ORUFI06G00590, ORUFI06G09990, ORUFI03G30730, ORUFI09G12010, ORUFI03G24200, ORUFI04G06340, ORUFI01G05320, ORUFI03G13280,
ORUFI05G27280, ORUFI10G10650, ORUFI03G16390, ORUFI02G15460, ORUFI05G29480, ORUFI02G25820, ORUFI09G06320, ORUFI01G40540, ORUFI03G06250, ORUFI10G04060, ORUFI08G11300, ORUFI07G10160, ORUFI02G37470, ORUFI01G47970, ORUFI12G11990, ORUFI03G25050, ORUFI01G06760, ORUFI04G00020, ORUFI06G29470, ORUFI04G15470, ORUFI08G02990, ORUFI02G33860, ORUFI12G05880, ORUFI02G09050, ORUFI04G03800,
ORUFI02G06310, ORUFI12G12540, ORUFI06G19130, ORUFI05G10610, ORUFI06G10590, ORUFI04G24980, ORUFI09G11180, ORUFI04G32360, ORUFI11G12140, ORUFI02G08750, ORUFI02G10030, ORUFI09G07740, ORUFI08G04450, ORUFI03G07240, ORUFI08G08040, EPlORUG00000000903, ORUFI01G10870, ORUFI03G30120, ORUFI04G21650, ORUFI05G21480, ORUFI09G14340, ORUFI06G12850, ORUFI11G04410, ORUFI10G17140, ORUFI11G06560
